Transport, Outer Membrane Porin in Nautella italica CECT 7645
Subsystem of EMBL GEMs Nautella italica CECT 7645, a genome-scale metabolic model of Nautella italica CECT 7645. It holds 84 reactions and 6 genes.
The model file names no subsystems; reactions are grouped by the subsystem or pathway that their identifiers have in BiGG, VMH, KEGG or MetaCyc, so a group may be only a fragment of its pathway.

1. (R)-Propane-1,2-diol transport via diffusion (extracellular to periplasm) (12PPDRtex)
   (R)-Propane-1,2-diol [extracellular space] <-> (R)-Propane-1,2-diol [periplasm]

2. 23cAMP transport via diffusion (extracellular to periplasm) (23CAMPtex)
   2',3'-Cyclic AMP [extracellular space] <-> 2',3'-Cyclic AMP [periplasm]

3. 23cCMP transport via diffusion (extracellular to periplasm) (23CCMPtex)
   2',3'-Cyclic CMP [extracellular space] <-> 2',3'-Cyclic CMP [periplasm]

4. 23cGMP transport via diffusion (extracellular to periplasm) (23CGMPtex)
   2',3'-Cyclic GMP [extracellular space] <-> 2',3'-Cyclic GMP [periplasm]

5. 23cUMP transport via diffusion (extracellular to periplasm) (23CUMPtex)
   2',3'-Cyclic UMP [extracellular space] <-> 2',3'-Cyclic UMP [periplasm]

6. Acetate transport via diffusion (extracellular to periplasm) (ACtex)
   Acetate [extracellular space] <-> Acetate [periplasm]
   Genes: WP_008560115.1 or WP_008562341.1

7. Agmatine transport via diffusion (extracellular to periplasm) (AGMtex)
   Agmatine [extracellular space] <-> Agmatine [periplasm]

8. Arsenite transport via diffusion (extracellular to periplasm) (ASO3tex)
   Arsenite [extracellular space] <-> Arsenite [periplasm]

9. L-aspartate transport via diffusion (extracellular to periplasm) (ASPtex)
   L-Aspartate [extracellular space] <-> L-Aspartate [periplasm]

10. Butanesulfonate transport via diffusion (extracellular to periplasm) (BUTSO3tex)
   Butanesulfonate [extracellular space] <-> Butanesulfonate [periplasm]
   Genes: WP_008560115.1 or WP_008562341.1

11. Butyrate transport via diffusion (extracellular to periplasm) (BUTtex)
   Butyrate (n-C4:0) [extracellular space] <-> Butyrate (n-C4:0) [periplasm]
   Genes: WP_008560115.1 or WP_008562341.1

12. Calcium (Ca+2) transport via diffusion (extracellular to periplasm) (CA2tex), EC 3.6.3.8
   Calcium [extracellular space] <-> Calcium [periplasm]
   Genes: WP_008560115.1 or WP_008562341.1

13. Cadmium (Cd+2) transport via diffusion (extracellular to periplasm) (CD2tex)
   Cadmium [extracellular space] <-> Cadmium [periplasm]
   Genes: WP_008560115.1 or WP_008562341.1

14. Choline transport via diffusion (extracellular to periplasm) (CHLtex)
   Choline [extracellular space] <-> Choline [periplasm]

15. Chloride (Cl-1) transport via diffusion (extracellular to periplasm) (CLtex)
   Chloride [extracellular space] <-> Chloride [periplasm]
   Genes: WP_008560115.1 or WP_008562341.1

16. CO2 transport via diffusion (extracellular to periplasm) (CO2tex)
   CO2 [extracellular space] <-> CO2 [periplasm]
   Genes: WP_008560115.1 or WP_008562341.1

17. Cobalt (Co+2) transport via diffusion (extracellular to periplasm) (COBALT2tex)
   Co2+ [extracellular space] <-> Co2+ [periplasm]
   Genes: WP_008560115.1 or WP_008562341.1

18. Copper (Cu+2) transport via diffusion (extracellular to periplasm) (CU2tex)
   Cu2+ [extracellular space] <-> Cu2+ [periplasm]
   Genes: WP_008560115.1 or WP_008562341.1

19. Copper (Cu+1) transport via diffusion (extracellular to periplasm) (CUtex)
   Cu+ [extracellular space] <-> Cu+ [periplasm]
   Genes: WP_008560115.1 or WP_008562341.1

20. L-cysteine transport via diffusion (extracellular to periplasm) (CYStex)
   L-Cysteine [extracellular space] <-> L-Cysteine [periplasm]

21. D-arabinose transport via diffusion (extracellular to periplasm) (DARBtex)
   D Arabinose [extracellular space] <-> D Arabinose [periplasm]
   Genes: WP_037303098.1

22. Decanoate transport via diffusion (extracellular to periplasm) (DCAtex)
   Decanoate (n-C10:0) [extracellular space] <-> Decanoate (n-C10:0) [periplasm]

23. Ethanesulfonate transport via diffusion (extracellular to periplasm) (ETHSO3tex)
   Ethanesulfonate [extracellular space] <-> Ethanesulfonate [periplasm]
   Genes: WP_008560115.1 or WP_008562341.1

24. Ethanol transport via diffusion (extracellular to periplasm) (ETOHtex)
   Ethanol [extracellular space] <-> Ethanol [periplasm]
   Genes: WP_008560115.1 or WP_008562341.1

25. Formaldehyde transport via diffusion (extracellular to periplasm) (FALDtex)
   Formaldehyde [extracellular space] <-> Formaldehyde [periplasm]

26. Iron (II) transport via diffusion (extracellular to periplasm) (FE2tex)
   Fe2+ [extracellular space] <-> Fe2+ [periplasm]
   Genes: WP_008560115.1 or WP_008562341.1

27. Iron (III) transport via diffusion (extracellular to periplasm) (FE3tex)
   Fe3+ [extracellular space] <-> Fe3+ [periplasm]
   Genes: WP_008560115.1 or WP_008562341.1

28. Formate transport via diffusion (extracellular to periplasm) (FORtex)
   Formate [extracellular space] <-> Formate [periplasm]
   Genes: WP_008560115.1 or WP_008562341.1

29. Glycero-3-phosphocholine transport via diffusion (extracellular to periplasm) (G3PCtex)
   Sn-Glycero-3-phosphocholine [extracellular space] <-> Sn-Glycero-3-phosphocholine [periplasm]

30. Glycero-3-phospho-1-inositol transport via diffusion (extracellular to periplasm) (G3PItex)
   Sn-Glycero-3-phospho-1-inositol [extracellular space] <-> Sn-Glycero-3-phospho-1-inositol [periplasm]

31. Glycerophosphserine transport via diffusion (extracellular to periplasm) (G3PStex)
   Glycerophosphoserine [extracellular space] <-> Glycerophosphoserine [periplasm]

32. D-gluconate transport via diffusion (extracellular to periplasm) (GLCNtex)
   D-Gluconate [extracellular space] <-> D-Gluconate [periplasm]

33. Glucose transport via diffusion (extracellular to periplasm) (GLCtex)
   D-Glucose [extracellular space] <-> D-Glucose [periplasm]

34. D-glucuronat transport via diffusion (extracellular to periplasm) (GLCURtex)
   D-Glucuronate [extracellular space] <-> D-Glucuronate [periplasm]
   Genes: WP_008560115.1 or WP_008562341.1

35. Glycine betaine transport via diffusion (extracellular to periplasm) (GLYBtex)
   Glycine betaine [extracellular space] <-> Glycine betaine [periplasm]

36. Glycerol-2-phosphate transport via diffusion (extracellular to periplasm) (GLYC2Ptex)
   Glycerol 2-phosphate [extracellular space] <-> Glycerol 2-phosphate [periplasm]

37. Glycolate transport via diffusion (extracellular to periplasm) (GLYCLTtex)
   Glycolate [extracellular space] <-> Glycolate [periplasm]

38. Glycerol transport via diffusion (extracellular to periplasm) (GLYCtex)
   Glycerol [extracellular space] <-> Glycerol [periplasm]
   Genes: WP_008560115.1 or WP_008562341.1

39. Glycine transport via diffusion (extracellular to periplasm) (GLYtex)
   Glycine [extracellular space] <-> Glycine [periplasm]

40. Guanosine transport via diffusion (extracellular to periplasm) (GSNtex)
   Guanosine [extracellular space] <-> Guanosine [periplasm]

41. H2O transport via diffusion (extracellular to periplasm) (H2Otex)
   H2O [extracellular space] <-> H2O [periplasm]
   Genes: WP_008558948.1 or WP_008560115.1 or WP_008562341.1 or KUV39_RS10320 or WP_082204828.1 (can also be spontaneous)

42. H2s transport via diffusion (extracellular to periplasm) (H2Stex)
   Hydrogen sulfide [extracellular space] <-> Hydrogen sulfide [periplasm]

43. Hydrogen transport via diffusion (extracellular to periplasm) (H2tex)
   H2 [extracellular space] <-> H2 [periplasm]
   Genes: WP_008560115.1 or WP_008562341.1

44. L-histidine transport via diffusion (extracellular to periplasm) (HIStex)
   L-Histidine [extracellular space] <-> L-Histidine [periplasm]

45. Proton transport via diffusion (extracellular to periplasm) (Htex)
   H+ [extracellular space] <-> H+ [periplasm]
   Genes: WP_008560115.1 or WP_008562341.1

46. Hypoxanthine transport via diffusion (extracellular to periplasm) (HYXNtex)
   Hypoxanthine [extracellular space] <-> Hypoxanthine [periplasm]
   Genes: WP_008560115.1 or WP_008562341.1

47. L-isoleucine transport via diffusion (extracellular to periplasm) (ILEtex)
   L-Isoleucine [extracellular space] <-> L-Isoleucine [periplasm]
   Genes: WP_008560115.1 or WP_008562341.1

48. Isethionate transport via diffusion (extracellular to periplasm) (ISETACtex)
   Isethionic acid [extracellular space] <-> Isethionic acid [periplasm]
   Genes: WP_008560115.1 or WP_008562341.1

49. Potassium transport via diffusion (extracellular to periplasm) (Ktex)
   Potassium [extracellular space] <-> Potassium [periplasm]
   Genes: WP_008560115.1 or WP_008562341.1

50. L-leucine transport via diffusion (extracellular to periplasm) (LEUtex)
   L-Leucine [extracellular space] <-> L-Leucine [periplasm]
   Genes: WP_008560115.1 or WP_008562341.1

51. L-lactate transport via diffusion (extracellular to periplasm) (L_LACtex)
   L-Lactate [extracellular space] <-> L-Lactate [periplasm]

52. L-lysine transport via diffusion (extracellular to periplasm) (LYStex)
   L-Lysine [extracellular space] <-> L-Lysine [periplasm]
   Genes: WP_008560115.1 or WP_008562341.1

53. Melibiose transport via diffusion (extracellular to periplasm) (MELIBtex)
   Melibiose [extracellular space] <-> Melibiose [periplasm]

54. Methanol transport via diffusion (extracellular to periplasm) (MEOHtex)
   Methanol [extracellular space] <-> Methanol [periplasm]
   Genes: WP_008560115.1 or WP_008562341.1

55. L-methionine transport via diffusion (extracellular to periplasm) (METtex)
   L-Methionine [extracellular space] <-> L-Methionine [periplasm]

56. Magnesium (Mg+2) transport via diffusion (extracellular to periplasm) (MG2tex)
   Magnesium [extracellular space] <-> Magnesium [periplasm]
   Genes: WP_008560115.1 or WP_008562341.1

57. Manganese (Mn+2) transport via diffusion (extracellular to periplasm) (MNtex)
   Mn2+ [extracellular space] <-> Mn2+ [periplasm]
   Genes: WP_008560115.1 or WP_008562341.1

58. Molybdate transport via diffusion (extracellular to periplasm) (MOBDtex)
   Molybdate [extracellular space] <-> Molybdate [periplasm]
   Genes: WP_008560115.1 or WP_008562341.1

59. Sodium transport via diffusion (extracellular to periplasm) (NAtex)
   Sodium [extracellular space] <-> Sodium [periplasm]
   Genes: WP_008560115.1 or WP_008562341.1

60. Ammonia transport via diffusion (extracellular to periplasm) (NH4tex)
   Ammonium [extracellular space] <-> Ammonium [periplasm]
   Genes: WP_008560115.1 or WP_008562341.1 (can also be spontaneous)

61. Nickel transport via diffusion (extracellular to periplasm) (NI2tex)
   Nickel [extracellular space] <-> Nickel [periplasm]
   Genes: WP_008560115.1 or WP_008562341.1

62. Nitrite transport via diffusion (extracellular to periplasm) (NO2tex)
   Nitrite [extracellular space] <-> Nitrite [periplasm]
   Genes: WP_008560115.1 or WP_008562341.1

63. Nitrate transport via diffusion (extracellular to periplasm) (NO3tex)
   Nitrate [extracellular space] <-> Nitrate [periplasm]
   Genes: WP_008560115.1 or WP_008562341.1

64. Octanoate transport via diffusion (extracellular to periplasm) (OCTAtex)
   Octanoate (n-C8:0) [extracellular space] <-> Octanoate (n-C8:0) [periplasm]

65. Phenethylacetaldehyde transport via diffusion (extracellular to periplasm) (PACALDtex)
   Phenylacetaldehyde [extracellular space] <-> Phenylacetaldehyde [periplasm]

66. Phosphate transport via diffusion (extracellular to periplasm) (PItex)
   Phosphate [extracellular space] <-> Phosphate [periplasm]
   Genes: WP_008560115.1 or WP_008562341.1

67. Propionate transport via diffusion (PPAtex)
   Propionate (n-C3:0) [extracellular space] <-> Propionate (n-C3:0) [periplasm]
   Genes: WP_008560115.1 or WP_008562341.1

68. L-Prolinylglycine transport via diffusion (extracellular to periplasm) (PROGLYtex)
   L-Prolinylglycine [extracellular space] <-> L-Prolinylglycine [periplasm]

69. L-proline transport via diffusion (extracellular to periplasm) (PROtex)
   L-Proline [extracellular space] <-> L-Proline [periplasm]

70. Pyruvate transport via diffusion (extracellular to periplasm) (PYRtex)
   Pyruvate [extracellular space] <-> Pyruvate [periplasm]
   Genes: WP_008560115.1 or WP_008562341.1

71. Ribose transport via diffusion (extracellular to periplasm) (RIBtex)
   D-Ribose [extracellular space] <-> D-Ribose [periplasm]

72. L-serine transport via diffusion (extracellular to periplasm) (SERtex)
   L-Serine [extracellular space] <-> L-Serine [periplasm]

73. Sulfite transport via diffusion (extracellular to periplasm) (SO3tex)
   Sulfite [extracellular space] <-> Sulfite [periplasm]
   Genes: WP_008560115.1 or WP_008562341.1

74. Sulfate transport via diffusion (extracellular to periplasm) (SO4tex)
   Sulfate [extracellular space] <-> Sulfate [periplasm]
   Genes: WP_008560115.1 or WP_008562341.1

75. Sucrose transport transport via diffusion (extracellular to periplasm) (SUCRtex)
   Sucrose [extracellular space] <-> Sucrose [periplasm]

76. Sulfoaceate transport via diffusion (extracellular to periplasm) (SULFACtex)
   Sulfoacetate [extracellular space] <-> Sulfoacetate [periplasm]
   Genes: WP_008560115.1 or WP_008562341.1

77. D-tartrate transport via diffusion (extracellular to periplasm) (TARTRDtex)
   D-tartrate [extracellular space] <-> D-tartrate [periplasm]

78. Taurine transport via diffusion (extracellular to periplasm) (TAURtex)
   Taurine [extracellular space] <-> Taurine [periplasm]
   Genes: WP_008560115.1 or WP_008562341.1

79. Thiosulfate transport via diffusion (extracellular to periplasm) (TSULtex)
   Thiosulfate [extracellular space] <-> Thiosulfate [periplasm]
   Genes: WP_008560115.1 or WP_008562341.1

80. Urea transport via diffusion (extracellular to periplasm) (UREAtex)
   Urea [extracellular space] <-> Urea [periplasm]

81. L-valine transport via diffusion (extracellular to periplasm) (VALtex)
   L-Valine [extracellular space] <-> L-Valine [periplasm]
   Genes: WP_008560115.1 or WP_008562341.1

82. D-xylose transport via diffusion (extracellular to periplasm) (XYLtex)
   D-Xylose [extracellular space] <-> D-Xylose [periplasm]

83. L-xylulose transport via diffusion (extracellular to periplasm) (XYLUtex)
   L-Xylulose [extracellular space] <-> L-Xylulose [periplasm]

84. Zinc (Zn+2) transport via diffusion (extracellular to periplasm) (Zn2tex)
   Zinc [extracellular space] <-> Zinc [periplasm]
   Genes: WP_008560115.1 or WP_008562341.1